Aliivibrio_sp__A2_bc49__testmultiplegenomes_RAST_fbamodel_SEED_model (TheMEMOLab/SalmonMicrobialGenomeAtlas_SMGA): Streptomycin biosynthesis
Organism: Aliivibrio sp.
5 reactions and 7 genes.
The model file names no subsystems; reactions are grouped by the subsystem or pathway that their identifiers have in BiGG, VMH, KEGG or MetaCyc, so a group may be only a fragment of its pathway.

reaction | equation | compartment | EC | gene rule | PMID
dTTP:alpha-D-glucose-1-phosphate thymidylyltransferase | Glucose-1-phosphate + TTP -> PPi + dTDPglucose | cytosol_0 | 2.7.7.24 | Aliivibrio_sp._A2_bc49__testmultiplegenomes.RAST.CDS.2262 | -
dTDPglucose 4,6-hydro-lyase | dTDPglucose -> H2O + dTDP-4-oxo-6-deoxy-D-glucose | cytosol_0 | 4.2.1.46 | Aliivibrio_sp._A2_bc49__testmultiplegenomes.RAST.CDS.2239 or Aliivibrio_sp._A2_bc49__testmultiplegenomes.RAST.CDS.2240 or Aliivibrio_sp._A2_bc49__testmultiplegenomes.RAST.CDS.2263 | -
dTDP-4-dehydro-6-deoxy-D-glucose 3,5-epimerase | dTDP-4-oxo-6-deoxy-D-glucose <-> dTDP-4-oxo-L-rhamnose | cytosol_0 | 5.1.3.13 | Aliivibrio_sp._A2_bc49__testmultiplegenomes.RAST.CDS.2260 | -
dTDP-6-deoxy-L-mannose:NADP+ 4-oxidoreductase | NADP + dTDP-rhamnose <-> NADPH + H+ + dTDP-4-oxo-L-rhamnose | cytosol_0 | 1.1.1.133 | Aliivibrio_sp._A2_bc49__testmultiplegenomes.RAST.CDS.2261 | -
1D myo Inositol 3 phosphate phosphohydrolase | H2O + Inositol 3-phosphate -> Phosphate + L-Inositol | cytosol_0 | 3.1.3.25 | Aliivibrio_sp._A2_bc49__testmultiplegenomes.RAST.CDS.1792 | -

Genes: Aliivibrio_sp._A2_bc49__testmultiplegenomes.RAST.CDS.2260, Aliivibrio_sp._A2_bc49__testmultiplegenomes.RAST.CDS.2239, Aliivibrio_sp._A2_bc49__testmultiplegenomes.RAST.CDS.2240, Aliivibrio_sp._A2_bc49__testmultiplegenomes.RAST.CDS.2263, Aliivibrio_sp._A2_bc49__testmultiplegenomes.RAST.CDS.2262, Aliivibrio_sp._A2_bc49__testmultiplegenomes.RAST.CDS.1792, Aliivibrio_sp._A2_bc49__testmultiplegenomes.RAST.CDS.2261